Multi-process regulation > calcium-dependent signalling > CBL-CIPK calcium sensor and kinase complex
Zoysia japonica ssp. nagirizaki, MapMan bin assignment (PLAZA 5.0)

Identifier: 27.7.6
Parent bin: Multi-process regulation > calcium-dependent signalling
Child terms with annotated genes: Multi-process regulation > calcium-dependent signalling > CBL-CIPK calcium sensor and kinase complex > calcium sensor (CBL) (11); Multi-process regulation > calcium-dependent signalling > CBL-CIPK calcium sensor and kinase complex > CBL-dependent protein kinase (CIPK) (23)

Multi-process regulation > calcium-dependent signalling > CBL-CIPK calcium sensor and kinase complex > calcium sensor (CBL) (11):
- Zjn_sc00092.1.g00030.1.sm.mkhc
- Zjn_sc00065.1.g02110.1.sm.mkhc
- Zjn_sc00047.1.g00610.1.sm.mkhc
- Zjn_sc00027.1.g03580.1.am.mkhc
- Zjn_sc00038.1.g03610.1.sm.mkhc
- Zjn_sc00011.1.g01520.1.sm.mkhc
- Zjn_sc00088.1.g02210.1.sm.mkhc
- Zjn_sc00028.1.g01840.1.am.mkhc
- Zjn_sc00036.1.g03860.1.sm.mkhc
- Zjn_sc00097.1.g01290.1.sm.mkhc
- Zjn_sc00092.1.g00020.1.sm.mkhc

Multi-process regulation > calcium-dependent signalling > CBL-CIPK calcium sensor and kinase complex > CBL-dependent protein kinase (CIPK) (23):
Zjn_sc00105.1.g01730.1.am.mk, Zjn_sc00001.1.g00930.1.cf.mkhc, Zjn_sc00043.1.g03690.1.am.mk, Zjn_sc00043.1.g03680.1.am.mk, Zjn_sc00148.1.g00540.1.sm.mkhc, Zjn_sc00040.1.g00480.1.am.mk, Zjn_sc00039.1.g03080.1.am.mk, Zjn_sc00132.1.g00700.1.sm.mk, Zjn_sc00040.1.g00490.1.sm.mkhc, Zjn_sc00009.1.g11290.1.sm.mkhc, Zjn_sc00012.1.g09090.1.sm.mk, Zjn_sc00075.1.g01270.1.am.mk, Zjn_sc00018.1.g07280.1.sm.mk, Zjn_sc00026.1.g01470.1.sm.mk, Zjn_sc00038.1.g00040.1.sm.mk, Zjn_sc00001.1.g00950.1.am.mk, Zjn_sc00028.1.g04040.1.am.mkhc, Zjn_sc00019.1.g02560.1.am.mk, Zjn_sc00051.1.g02270.1.sm.mkhc, Zjn_sc00065.1.g01880.1.am.mk, Zjn_sc00088.1.g01840.1.am.mk, Zjn_sc00015.1.g02140.1.sm.mk, Zjn_sc00005.1.g02760.1.sm.mkhc
